daidzein conjugates interconversion

Organism: Glycine max
Source: SoyCyc table of 20230103 (computationally predicted pathway/genome database)

Identifier: PWY-2343
Synonyms: daidzein conjugate pool
Pathway class: Isoflavonoid Phytoalexin Biosynthesis; Isoflavonoid Biosynthesis; Metabolite Interconversion
Linked pathways: daidzein -> isoflavonoid biosynthesis I
Expected taxonomic range: Fabaceae
Expected taxonomic range: Fabaceae
References: PMID 6639051, 6497385, 11730862

Summary (from the reference record of this pathway):
Malonyl glucosides have been frequently overlooked due to their lability and inadequate isolation procedures. Numerous N-and O-malonyl conjugates have been reported in different plant species, including isoflavones, isoflavanones and isoflavonoids but also xenobiotics, D-amino acids and the ethylene precursor 1-aminocyclopropane-1-carboxylic acid. The latter are considered to be detoxification products [PMID 6497385], whereas the former may serve as pools for the release of free aglycons. Released isoflavones can be either incorporated into the biosynthetic pathway of phytoalexins or act as phytoanticipins [PMID 11730862] The finding that isoflavone conjugates are sometimes constitutively present in considerable amounts in legumes, support such a possible role as preformed toxins (phytoanticipins). Glucosides and malonyl glucosides of isoflavones, such as biochanin A and formononetin and further metabolic derivatives (e.g. cicerin, medicarpin) are exclusively located in the vacuole and it has been speculated, that acylation of these compounds could precede and facilitate their transport through the tonoplast [PMID 6639051].

Steps:
1. daidzin + malonyl-CoA => malonyldaidzin + coenzyme A (EC 2.3.1.115; RXN-3585)
   no enzyme is linked to this step in the database
   follows step 2, 4
2. malonyldaidzin + H2O => H+ + malonate + daidzin (RXN-3588)
   no enzyme is linked to this step in the database
3. daidzin + H2O => daidzein + D-glucopyranose (EC 3.2.1.62; RXN-3591)
   no enzyme is linked to this step in the database
   follows step 4
4. UDP-α-D-glucose + daidzein => H+ + daidzin + UDP (EC 2.4.1.170; RXN-3584)
   no enzyme is linked to this step in the database
